Coenzyme F0 biosynthesis in Streptomyces typhae

Class: Cofactor biosynthesis. Proteins placed by automatic annotation (unreviewed entries).

Member: 5-amino-6-(D-ribitylamino)uracil--L-tyrosine 4-hydroxyphenyl transferase (EC 2.5.1.147); 7,8-didemethyl-8-hydroxy-5-deazariboflavin synthase (EC 4.3.1.32). Genes: GPA10_15140 (A0A6L6WV37)
  5-amino-6-(D-ribitylamino)uracil + L-tyrosine + S-adenosyl-L-methionine = 5-amino-5-(4-hydroxybenzyl)-6-(D-ribitylimino)-5,6-dihydrouracil + 2-iminoacetate + 5'-deoxyadenosine + L-methionine + H(+) [RHEA:55200]
  5-amino-5-(4-hydroxybenzyl)-6-(D-ribitylimino)-5,6-dihydrouracil + S-adenosyl-L-methionine = 7,8-didemethyl-8-hydroxy-5-deazariboflavin + 5'-deoxyadenosine + L-methionine + NH4(+) + H(+) [RHEA:55204]
